Lipoprotein biosynthesis (diacylglyceryl transfer) in Micromonospora humi

Class: Protein modification. Proteins placed by automatic annotation (unreviewed entries).

Member: phosphatidylglycerol--prolipoprotein diacylglyceryl transferase (EC 2.5.1.145). Genes: lgt (GA0070213_103410, A0A1C5HPW0)
  L-cysteinyl-[prolipoprotein] + a 1,2-diacyl-sn-glycero-3-phospho-(1'-sn-glycerol) = an S-1,2-diacyl-sn-glyceryl-L-cysteinyl-[prolipoprotein] + sn-glycerol 1-phosphate + H(+) [RHEA:56712]
